Mureine biosynthesis in Pannonibacter phragmitetus 31801

Genome GCF_001484065.1 (Alphaproteobacteria); 11 of 11 orthologous groups present.

- MurA, UDP-N-acetylglucosamine enolpyruvyl transferase (COG0766; EC 2.5.1.7): APZ00_RS24095 (WP_058900473.1, 429 aa)
- MurB, UDP-N-acetylmuramate dehydrogenase (COG0812; 1.3.1.98): APZ00_RS14380 (WP_058899348.1, 317 aa)
- MurC, UDP-N-acetylmuramate-alanine ligase (COG0773; EC 6.3.2.8): APZ00_RS14375 (WP_050474241.1, 472 aa)
- MurD, UDP-N-acetylmuramoylalanine-D-glutamate ligase (COG0771; EC 6.3.2.9): APZ00_RS14360 (WP_058899345.1, 466 aa)
- MurE, UDP-N-acetylmuramyl tripeptide synthase (COG0769; EC 6.3.2.13): APZ00_RS14345 (WP_058899342.1, 489 aa)
- MurF, UDP-N-acetylmuramyl pentapeptide synthase (COG0770; EC 6.3.2.10): APZ00_RS14350 (WP_058899343.1, 476 aa)
- Rfe, UDP-N-acetylmuramyl pentapeptide phosphotransferase/UDP-N-acetylglucosamine-1-phosphate transferase (COG0472; EC 2.7.8.13): APZ00_RS14355 (WP_058899344.1, 361 aa)
- MurG, UDP-N-acetylglucosamine:LPS N-acetylglucosamine transferase (COG0707; EC 2.4.1.227): APZ00_RS14370 (WP_058899347.1, 372 aa)
- MurI, Glutamate racemase (COG0796; EC 5.1.1.3): APZ00_RS15285 (WP_058899455.1, 262 aa)
- DdlA, D-alanine-D-alanine ligase (COG1181; EC 6.3.2.4): APZ00_RS14385 (WP_058900734.1, 308 aa), APZ00_RS19915 (WP_058899963.1, 594 aa)
- Alr, Alanine racemase (COG0787; EC 5.1.1.1): APZ00_RS19225 (WP_208991360.1, 385 aa)
